# Fatty acid degradation - Enterobacter pseudoroggenkampii
KEGG pathway epu00071
Organism: Enterobacter pseudoroggenkampii (Prokaryotes > Bacteria > Enterobacteria > Enterobacter)
Genes are placed on KEGG's reference pathway by orthology. The organism may not use every step.
Class: Metabolism > Lipid metabolism

beta-Oxidation (module M00087, complete in this genome):
(1) Palmitoyl-CoA => trans-Hexadec-2-enoyl-CoA. Palmitoyl-CoA + FAD <=> trans-Hexadec-2-enoyl-CoA + FADH2 (R01279, EC 1.3.99.-). Catalysed by acyl-CoA dehydrogenase: fadE (QVH39_04260).
(2) trans-Hexadec-2-enoyl-CoA <=> (S)-3-Hydroxyhexadecanoyl-CoA. (S)-3-Hydroxyhexadecanoyl-CoA <=> trans-Hexadec-2-enoyl-CoA + H2O (R04738, EC 4.2.1.17). Catalysed by enoyl-CoA hydratase: paaF (QVH39_10620); 3-hydroxyacyl-CoA dehydrogenase / enoyl-CoA hydratase / 3-hydroxybutyryl-CoA epimerase: fadJ (QVH39_16385); 3-hydroxyacyl-CoA dehydrogenase / enoyl-CoA hydratase / 3-hydroxybutyryl-CoA epimerase / enoyl-CoA isomerase: fadB (QVH39_22125).
(3) (S)-3-Hydroxyhexadecanoyl-CoA <=> 3-Oxopalmitoyl-CoA. (S)-3-Hydroxyhexadecanoyl-CoA + NAD+ <=> 3-Oxopalmitoyl-CoA + NADH + H+ (R04737, EC 1.1.1.35). Catalysed by 3-hydroxyacyl-CoA dehydrogenase / enoyl-CoA hydratase / 3-hydroxybutyryl-CoA epimerase: fadJ; 3-hydroxyacyl-CoA dehydrogenase / enoyl-CoA hydratase / 3-hydroxybutyryl-CoA epimerase / enoyl-CoA isomerase: fadB.
(4) 3-Oxopalmitoyl-CoA <=> Tetradecanoyl-CoA + Acetyl-CoA. Tetradecanoyl-CoA + Acetyl-CoA <=> CoA + 3-Oxopalmitoyl-CoA (R03991, EC 2.3.1.16). Catalysed by acetyl-CoA acyltransferase: fadI (QVH39_16390), fadA (QVH39_22130).
(5) Tetradecanoyl-CoA => trans-Tetradec-2-enoyl-CoA. Tetradecanoyl-CoA + FAD <=> trans-Tetradec-2-enoyl-CoA + FADH2 (R03990, EC 1.3.99.-). Catalysed by acyl-CoA dehydrogenase: fadE.
(6) trans-Tetradec-2-enoyl-CoA <=> (S)-3-Hydroxytetradecanoyl-CoA. (S)-3-Hydroxytetradecanoyl-CoA <=> trans-Tetradec-2-enoyl-CoA + H2O (R04740, EC 4.2.1.17). Catalysed by enoyl-CoA hydratase: paaF; 3-hydroxyacyl-CoA dehydrogenase / enoyl-CoA hydratase / 3-hydroxybutyryl-CoA epimerase: fadJ; 3-hydroxyacyl-CoA dehydrogenase / enoyl-CoA hydratase / 3-hydroxybutyryl-CoA epimerase / enoyl-CoA isomerase: fadB.
(7) (S)-3-Hydroxytetradecanoyl-CoA <=> 3-Oxotetradecanoyl-CoA. (S)-3-Hydroxytetradecanoyl-CoA + NAD+ <=> 3-Oxotetradecanoyl-CoA + NADH (R04739, EC 1.1.1.35). Catalysed by 3-hydroxyacyl-CoA dehydrogenase / enoyl-CoA hydratase / 3-hydroxybutyryl-CoA epimerase: fadJ; 3-hydroxyacyl-CoA dehydrogenase / enoyl-CoA hydratase / 3-hydroxybutyryl-CoA epimerase / enoyl-CoA isomerase: fadB.
(8) 3-Oxotetradecanoyl-CoA <=> Lauroyl-CoA + Acetyl-CoA. Lauroyl-CoA + Acetyl-CoA <=> CoA + 3-Oxotetradecanoyl-CoA (R03858, EC 2.3.1.16). Catalysed by acetyl-CoA acyltransferase: fadI, fadA.
(9) Lauroyl-CoA => 2-trans-Dodecenoyl-CoA. Lauroyl-CoA + FAD <=> 2-trans-Dodecenoyl-CoA + FADH2 (R03857, EC 1.3.99.-). Catalysed by acyl-CoA dehydrogenase: fadE.
(10) 2-trans-Dodecenoyl-CoA <=> (S)-3-Hydroxydodecanoyl-CoA. (S)-3-Hydroxydodecanoyl-CoA <=> 2-trans-Dodecenoyl-CoA + H2O (R04170, EC 4.2.1.17). Catalysed by enoyl-CoA hydratase: paaF; 3-hydroxyacyl-CoA dehydrogenase / enoyl-CoA hydratase / 3-hydroxybutyryl-CoA epimerase: fadJ; 3-hydroxyacyl-CoA dehydrogenase / enoyl-CoA hydratase / 3-hydroxybutyryl-CoA epimerase / enoyl-CoA isomerase: fadB.
(11) (S)-3-Hydroxydodecanoyl-CoA <=> 3-Oxododecanoyl-CoA. (S)-3-Hydroxydodecanoyl-CoA + NAD+ <=> 3-Oxododecanoyl-CoA + NADH + H+ (R04741, EC 1.1.1.35). Catalysed by 3-hydroxyacyl-CoA dehydrogenase / enoyl-CoA hydratase / 3-hydroxybutyryl-CoA epimerase: fadJ; 3-hydroxyacyl-CoA dehydrogenase / enoyl-CoA hydratase / 3-hydroxybutyryl-CoA epimerase / enoyl-CoA isomerase: fadB.
(12) 3-Oxododecanoyl-CoA <=> Decanoyl-CoA + Acetyl-CoA. Decanoyl-CoA + Acetyl-CoA <=> CoA + 3-Oxododecanoyl-CoA (R04742, EC 2.3.1.16). Catalysed by acetyl-CoA acyltransferase: fadI, fadA.
(13) Decanoyl-CoA => trans-Dec-2-enoyl-CoA. Decanoyl-CoA + FAD <=> trans-Dec-2-enoyl-CoA + FADH2 (R04754, EC 1.3.99.-). Catalysed by acyl-CoA dehydrogenase: fadE.
(14) trans-Dec-2-enoyl-CoA <=> (S)-Hydroxydecanoyl-CoA. (S)-Hydroxydecanoyl-CoA <=> trans-Dec-2-enoyl-CoA + H2O (R04744, EC 4.2.1.17). Catalysed by enoyl-CoA hydratase: paaF; 3-hydroxyacyl-CoA dehydrogenase / enoyl-CoA hydratase / 3-hydroxybutyryl-CoA epimerase: fadJ; 3-hydroxyacyl-CoA dehydrogenase / enoyl-CoA hydratase / 3-hydroxybutyryl-CoA epimerase / enoyl-CoA isomerase: fadB.
(15) (S)-Hydroxydecanoyl-CoA <=> 3-Oxodecanoyl-CoA. Reaction R04743. No gene is listed for this step.
(16) 3-Oxodecanoyl-CoA <=> Octanoyl-CoA + Acetyl-CoA. Octanoyl-CoA + Acetyl-CoA <=> CoA + 3-Oxodecanoyl-CoA (R03778, EC 2.3.1.16). Catalysed by acetyl-CoA acyltransferase: fadI, fadA.
(17) Octanoyl-CoA => trans-Oct-2-enoyl-CoA. Octanoyl-CoA + FAD <=> trans-Oct-2-enoyl-CoA + FADH2 (R03777, EC 1.3.99.-). Catalysed by acyl-CoA dehydrogenase: fadE.
(18) trans-Oct-2-enoyl-CoA <=> (S)-3-Hydroxyoctanoyl-CoA. (S)-3-Hydroxyoctanoyl-CoA <=> trans-Oct-2-enoyl-CoA + H2O (R04746, EC 4.2.1.17). Catalysed by enoyl-CoA hydratase: paaF; 3-hydroxyacyl-CoA dehydrogenase / enoyl-CoA hydratase / 3-hydroxybutyryl-CoA epimerase: fadJ; 3-hydroxyacyl-CoA dehydrogenase / enoyl-CoA hydratase / 3-hydroxybutyryl-CoA epimerase / enoyl-CoA isomerase: fadB.
(19) (S)-3-Hydroxyoctanoyl-CoA <=> 3-Oxooctanoyl-CoA. (S)-3-Hydroxyoctanoyl-CoA + NAD+ <=> 3-Oxooctanoyl-CoA + NADH + H+ (R04745, EC 1.1.1.35). Catalysed by 3-hydroxyacyl-CoA dehydrogenase / enoyl-CoA hydratase / 3-hydroxybutyryl-CoA epimerase: fadJ; 3-hydroxyacyl-CoA dehydrogenase / enoyl-CoA hydratase / 3-hydroxybutyryl-CoA epimerase / enoyl-CoA isomerase: fadB.
(20) 3-Oxooctanoyl-CoA <=> Hexanoyl-CoA + Acetyl-CoA. Hexanoyl-CoA + Acetyl-CoA <=> CoA + 3-Oxooctanoyl-CoA (R04747, EC 2.3.1.16). Catalysed by acetyl-CoA acyltransferase: fadI, fadA.
(21) Hexanoyl-CoA => trans-Hex-2-enoyl-CoA. Hexanoyl-CoA + FAD <=> trans-Hex-2-enoyl-CoA + FADH2 (R04751, EC 1.3.99.-). Catalysed by acyl-CoA dehydrogenase: fadE.
(22) trans-Hex-2-enoyl-CoA <=> (S)-Hydroxyhexanoyl-CoA. (S)-Hydroxyhexanoyl-CoA <=> trans-Hex-2-enoyl-CoA + H2O (R04749, EC 4.2.1.17). Catalysed by enoyl-CoA hydratase: paaF; 3-hydroxyacyl-CoA dehydrogenase / enoyl-CoA hydratase / 3-hydroxybutyryl-CoA epimerase: fadJ; 3-hydroxyacyl-CoA dehydrogenase / enoyl-CoA hydratase / 3-hydroxybutyryl-CoA epimerase / enoyl-CoA isomerase: fadB.
(23) (S)-Hydroxyhexanoyl-CoA <=> 3-Oxohexanoyl-CoA. (S)-Hydroxyhexanoyl-CoA + NAD+ <=> 3-Oxohexanoyl-CoA + NADH + H+ (R04748, EC 1.1.1.35). Catalysed by 3-hydroxyacyl-CoA dehydrogenase / enoyl-CoA hydratase / 3-hydroxybutyryl-CoA epimerase: fadJ; 3-hydroxyacyl-CoA dehydrogenase / enoyl-CoA hydratase / 3-hydroxybutyryl-CoA epimerase / enoyl-CoA isomerase: fadB.
(24) 3-Oxohexanoyl-CoA <=> Butanoyl-CoA + Acetyl-CoA. Acetyl-CoA + Butanoyl-CoA <=> CoA + 3-Oxohexanoyl-CoA (R01177, EC 2.3.1.16, 2.3.1.9). Catalysed by acetyl-CoA C-acetyltransferase: QVH39_18920, QVH39_09395; acetyl-CoA acyltransferase: fadI, fadA.
(25) Butanoyl-CoA => Crotonoyl-CoA. Butanoyl-CoA + FAD <=> FADH2 + Crotonoyl-CoA (R01175, EC 1.3.99.-). Catalysed by acyl-CoA dehydrogenase: fadE.
(26) Crotonoyl-CoA <=> (S)-3-Hydroxybutanoyl-CoA. (S)-3-Hydroxybutanoyl-CoA <=> Crotonoyl-CoA + H2O (R03026, EC 4.2.1.17). Catalysed by enoyl-CoA hydratase: paaF; 3-hydroxyacyl-CoA dehydrogenase / enoyl-CoA hydratase / 3-hydroxybutyryl-CoA epimerase: fadJ; 3-hydroxyacyl-CoA dehydrogenase / enoyl-CoA hydratase / 3-hydroxybutyryl-CoA epimerase / enoyl-CoA isomerase: fadB.
(27) (S)-3-Hydroxybutanoyl-CoA <=> Acetoacetyl-CoA. (S)-3-Hydroxybutanoyl-CoA + NAD+ <=> Acetoacetyl-CoA + NADH + H+ (R01975, EC 1.1.1.35). Catalysed by 3-hydroxyacyl-CoA dehydrogenase / enoyl-CoA hydratase / 3-hydroxybutyryl-CoA epimerase: fadJ; 3-hydroxyacyl-CoA dehydrogenase / enoyl-CoA hydratase / 3-hydroxybutyryl-CoA epimerase / enoyl-CoA isomerase: fadB.
(28) Acetoacetyl-CoA <=> Acetyl-CoA. 2 Acetyl-CoA <=> CoA + Acetoacetyl-CoA (R00238, EC 2.3.1.16, 2.3.1.9). Catalysed by acetyl-CoA C-acetyltransferase: QVH39_18920, QVH39_09395; acetyl-CoA acyltransferase: fadI, fadA.

Further reactions:
  Hexadecanoic acid <=> Palmitoyl-CoA. ATP + Hexadecanoic acid + CoA <=> AMP + Palmitoyl-CoA + Diphosphate (R01280, EC 6.2.1.3). Catalysed by long-chain-fatty-acid---CoA ligase: fadD (QVH39_14030).
  (S)-3-Hydroxybutanoyl-CoA <=> (R)-3-Hydroxybutanoyl-CoA (R03276, EC 5.1.2.3). Catalysed by 3-hydroxyacyl-CoA dehydrogenase / enoyl-CoA hydratase / 3-hydroxybutyryl-CoA epimerase: fadJ; 3-hydroxyacyl-CoA dehydrogenase / enoyl-CoA hydratase / 3-hydroxybutyryl-CoA epimerase / enoyl-CoA isomerase: fadB.
  Acyl-carrier protein + Long-chain fatty acid <=> Long-chain acyl-[acyl-carrier protein]. ATP + Long-chain fatty acid + Acyl-carrier protein <=> AMP + Diphosphate + Long-chain acyl-[acyl-carrier protein] (R01406, EC 6.2.1.20). Catalysed by acyl-[acyl-carrier-protein]-phospholipid O-acyltransferase / long-chain-fatty-acid--[acyl-carrier-protein] ligase: aas (QVH39_18840).
  cis,cis-3,6-Dodecadienoyl-CoA <=> trans,cis-Lauro-2,6-dienoyl-CoA (R04756, EC 5.3.3.8). Catalysed by 3-hydroxyacyl-CoA dehydrogenase / enoyl-CoA hydratase / 3-hydroxybutyryl-CoA epimerase / enoyl-CoA isomerase: fadB.
  Primary alcohol <=> Aldehyde. Primary alcohol + NAD+ <=> Aldehyde + NADH + H+ (R00623, EC 1.1.1.1). Catalysed by S-(hydroxymethyl)glutathione dehydrogenase / alcohol dehydrogenase: QVH39_11155; acetaldehyde dehydrogenase / alcohol dehydrogenase: adhE (QVH39_13265); alcohol dehydrogenase, propanol-preferring: adhP (QVH39_12135).
  Aldehyde <=> Fatty acid. Aldehyde + NAD+ + H2O <=> Fatty acid + NADH + H+ (R00631, EC 1.2.1.3). Catalysed by aldehyde dehydrogenase (NAD+): QVH39_02780.

Modules complete in this genome:
  beta-Oxidation, acyl-CoA synthesis (M00086)
  beta-Oxidation (M00087)
